Organism: Mollisia scopiformis. Proteins placed by automatic annotation (unreviewed entries).

Sub-pathway: D-glyceraldehyde 3-phosphate and acetaldehyde from 2-deoxy-alpha-D-ribose 1-phosphate
Step 2 of 2: deoxyribose-phosphate aldolase (EC 4.1.2.4). Genes: LY89DRAFT_645020 (A0A194XBF8)
  2-deoxy-D-ribose 5-phosphate = D-glyceraldehyde 3-phosphate + acetaldehyde [RHEA:12821]

Pathway: 2-deoxy-D-ribose 1-phosphate degradation (carbohydrate degradation) in Mollisia scopiformis.
